NAD Metabolism in Chryseobacterium hispalense DSM 25574
Subsystem of EMBL GEMs Chryseobacterium hispalense DSM 25574, a genome-scale metabolic model of Chryseobacterium hispalense DSM 25574. It holds 6 reactions and 6 genes.
The model file names no subsystems; reactions are grouped by the subsystem or pathway that their identifiers have in BiGG, VMH, KEGG or MetaCyc, so a group may be only a fragment of its pathway.

- ATP + Deamino-NAD+ + L-Glutamine + H2O -> AMP + L-Glutamate + H+ + NAD+ + Diphosphate in the cytosol. Nicotinate-mononucleotide adenylyltransferase (EC 6.3.5.1), encoded by WP_029294896.1.
- H2O + NMN -> Phosphate + N Ribosylnicotinamide C11H15N2O5 in the cytosol. Nicotinamide ribonucleotide phosphohydrolase (EC 3.1.3.5), encoded by WP_029295812.1 or WP_029296040.1 or WP_029298501.1.
- Phosphate + N Ribosylnicotinamide C11H15N2O5 <-> H+ + Nicotinamide + Alpha-D-Ribose 1-phosphate in the cytosol. Purine nucleoside phosphorylase (EC 2.4.2.1), encoded by WP_029295623.1 or WP_029298571.1.
- H+ + Nicotinate + Alpha-D-Ribose 1-phosphate -> Phosphate + Nicotinate D-ribonucleoside in the cytosol. Nucleotide phosphatase (EC 2.4.2.1), encoded by WP_029295623.1.
- ATP + Nicotinate D-ribonucleoside -> ADP + H+ + Nicotinate D-ribonucleotide in the cytosol. Nicotinate D-ribonucleotide synthase (ATP) (EC 2.7.1.173), encoded by WP_029295812.1 or WP_029298501.1.
- H2O + Nicotinate D-ribonucleotide -> Phosphate + Nicotinate D-ribonucleoside in the cytosol. 5'-nucleotidase (EC 3.1.3.5), encoded by WP_029296040.1.

Genes: WP_029294896.1, WP_029295812.1, WP_029298501.1, WP_029296040.1, WP_029295623.1, WP_029298571.1